Organism: Pyrus bretschneideri
Source: PlantRegMap
Method: promoter scan with the factor's binding motif, no further support

Genes with the motif in their promoter (88):
Pbr005413.1 Pbr015655.1 Pbr017889.1 Pbr007293.1 Pbr035640.1 Pbr042850.1 Pbr040324.1 Pbr019757.1 Pbr040756.1 Pbr006275.1 Pbr041715.1 Pbr008684.1 Pbr026905.1 Pbr024522.1 Pbr027750.1 Pbr031094.1 Pbr003860.1 Pbr013751.1 Pbr005966.1 Pbr000127.1 Pbr005283.1 Pbr020202.1 Pbr028716.1 Pbr027696.1 Pbr015917.1
Pbr032635.1 Pbr025238.1 Pbr022691.1 Pbr013894.1 Pbr030773.1 Pbr022883.1 Pbr008619.1 Pbr024056.2 Pbr022418.1 Pbr014663.1 Pbr036179.1 Pbr026948.1 Pbr017014.1 Pbr002918.1 Pbr013850.1 Pbr000861.1 Pbr038527.1 Pbr032405.1 Pbr036168.1 Pbr016827.1 Pbr035111.1 Pbr006308.1 Pbr010639.2 Pbr009049.1 Pbr033900.1
Pbr023157.1 Pbr020113.1 Pbr016393.1 Pbr000223.1 Pbr008881.1 Pbr025256.1 Pbr008421.1 Pbr018393.1 Pbr035798.1 Pbr034162.1 Pbr005161.1 Pbr008858.1 Pbr007226.1 Pbr034316.1 Pbr031887.2 Pbr004499.1 Pbr033362.1 Pbr007794.1 Pbr015159.1 Pbr016897.1 Pbr011174.1 Pbr002672.1 Pbr001369.1 Pbr015587.1 Pbr020520.1
Pbr023108.1 Pbr009308.1 Pbr035905.1 Pbr007677.1 Pbr042644.1 Pbr029031.1 Pbr011608.1 Pbr021033.1 Pbr029168.1 Pbr018768.1 Pbr008166.1 Pbr033690.1 Pbr007900.1

Regulon: Pbr016308.1 targets
